Organism: Homo sapiens

Predicted complexes listed under this subunit:
- [this subunit], NUB1 [hu.MAP2]
- [this subunit], KLK7 [hu.MAP3]
- [this subunit], PLBD1 [hu.MAP3]
- [this subunit], PLBD1, CABS1 [hu.MAP3]
- UBD, [this subunit], LCN8, NUB1 [hu.MAP3]
- [this subunit], KLK7, MYCBPAP, ST8SIA1 [hu.MAP3]
- [this subunit], KLK7, KPRP, PLBD1, MYCBPAP, ST8SIA1, CABS1 [hu.MAP3]
- LYN, CD19, [this subunit], PLCG2, FCER1G, SYK, BTK [CFinder, Compleat]
- A2ML1, ZSCAN12, TGM5, AIRE, PPL, CTSV, GGCT, ALOX12B, SERPINB7, ADH1C, CSTA, ARG1, S100A8, S100A9, IVL, CTSH, JUP, ACP3, [this subunit], DSP, GM2A, TYMP, FLG, TGM1, AZGP1, CALML3, CRABP2, SERPINB3, ALDH3A1, S100A7, CASP14, S100A11, SERPINB5, HAL, LGALS7, SERPINB4, KLK7, SERPINB8, EPPK1, LCN2, FABP5, DSG1, TGM3, DSC1, ASAH1, PKP1, KIR3DS1, CDSN, ZIC1, ECM1, ASPRV1, FLG2, KPRP, DMKN, PLBD1, SBSN, NCCRP1, S100A7A, HRNR, SERPINA12, SDR9C7, POF1B, EVPL, S100A16, SERPINB12, GSDMA, TREX2, RNASE7, S100A14, TBC1D22B, CALML5, CPA4, KLK5, PKP3, FCGBP [hu.MAP3]

Subunit: VAV1